Biotin metabolism in Serratia odorifera DSM 4582
Subsystem of AGORA2 Serratia odorifera DSM 4582, a genome-scale metabolic model of Serratia odorifera DSM 4582, version 2.01. It holds 7 reactions and 9 genes.

1. 8-amino-7-oxononanoate synthase (AOXSr), EC 2.3.1.47
   L-alanine + H+ + Pimeloyl-CoA <=> 8-Amino-7-oxononanoate + CO2 + CoA  (cytosol)
   Genes: HMPREF0758_RS22520

2. adenosylmethionine-8-amino-7-oxononanoate transaminase (AMAOTr), EC 2.6.1.62
   8-Amino-7-oxononanoate + S-Adenosyl-L-methionine <=> S-Adenosyl-4-methylthio-2-oxobutanoate + 7,8-Diaminononanoate  (cytosol)
   Genes: HMPREF0758_RS22530

3. dethiobiotin synthase (DBTS), EC 6.3.3.3
   ATP + CO2 + 7,8-Diaminononanoate => ADP + Dethiobiotin + 3 H+ + phosphate  (cytosol)
   Genes: HMPREF0758_RS22510 or HMPREF0758_RS17975

4. Biotin synthase (BTS4), EC 2.8.1.6
   S-Adenosyl-L-methionine + Dethiobiotin + Sulfur => Biotin + 5-Deoxyadenosine + H+ + L-methionine  (cytosol)
   Genes: HMPREF0758_RS22525

5. Biotin sulfoxide reductase (BSORx), EC 1.-.-.-
   d-biotin d-sulfoxide + H+ + NADH => Biotin + H2O + NAD+  (cytosol)
   Genes: HMPREF0758_RS10810

6. Biotin sulfoxide reductase (BSORy), EC 1.-.-.-
   d-biotin d-sulfoxide + H+ + NADPH => Biotin + H2O + NADP+  (cytosol)
   Genes: HMPREF0758_RS10810

7. biotin-carboxyl-carrier-protein:carbon-dioxide ligase (ADP-forming) (BTNCLi)
   Holocarboxylase (biotin covalent bound to Lys residue of apoC) + ATP + Bicarbonate => ADP + Carboxybiotin-carboxyl-carrier protein + H+ + phosphate  (cytosol)
   Genes: HMPREF0758_RS07800 and HMPREF0758_RS08565 and unknown gene and HMPREF0758_RS08560